Asparagine biosynthesis in Thomasclavelia ramosa FDAARGOS 1105

Genome GCF_016728785.1 (Erysipelotrichia); 2 of 2 orthologous groups present.

- AsnA, Asparagine synthetase A (COG2502; EC 6.3.1.1): I6I62_RS04455 (WP_009300246.1, 335 aa)
  L-aspartate + NH4(+) + ATP = L-asparagine + AMP + diphosphate + H(+)
- AsnB, Asparagine synthetase B (glutamine-hydrolyzing) (COG0367; EC 6.3.5.4): I6I62_RS15955 (WP_201899977.1, 606 aa), I6I62_RS16140 (WP_022007347.1, 528 aa), I6I62_RS17035 (WP_227158862.1, 609 aa)
  L-aspartate + L-glutamine + ATP + H2O = L-asparagine + L-glutamate + AMP + diphosphate + H(+)
